MapMan bin: Chromatin organisation > post-translational histone modification > histone lysine methylation > class-I histone methyltransferase activities > PRC2 histone methylation complex > VRN/FIS/EMF core subcomplexes > component EMF2/VRN2/FIS2
Species: Helianthus annuus
Database: MapMan bin assignment (PLAZA 5.0)
Identifier: 12.3.3.2.1.1.3
Parent bin: Chromatin organisation > post-translational histone modification > histone lysine methylation > class-I histone methyltransferase activities > PRC2 histone methylation complex > VRN/FIS/EMF core subcomplexes

Genes assigned to this bin (6):
HanXRQChr04g0111051, HanXRQChr04g0111961, HanXRQChr08g0222791, HanXRQChr14g0461041, HanXRQChr14g0461141, HanXRQChr14g0461151
